Pyrimidine metabolism - Hyphococcus formosus
KEGG pathway hfo00240
Organism: Hyphococcus formosus (Prokaryotes > Bacteria > Alphaproteobacteria > Hyphococcus)
Derived from the reference map by orthology, which does not show that the pathway is active here.
Only part of this genome's gene assignments is listed here.
Class: Metabolism > Nucleotide metabolism

Pyrimidine deoxyribonucleotide biosynthesis, UDP => dTTP (module M00938, complete in this genome):
Step 1: UDP => dUDP. Reaction R02018.
Step 2: dUDP <=> dUTP. ATP + dUDP <=> ADP + dUTP (R02331, EC 2.7.4.6). Catalysed by nucleoside-diphosphate kinase: ndk (ABFZ83_05195).
Step 3: dUTP => dUMP. dUTP + H2O <=> dUMP + Diphosphate (R02100, EC 3.6.1.23). Catalysed by dUTP diphosphatase: dut (ABFZ83_12440).
Step 4: dUMP => dTMP. Reaction R02101 or R06613.
Step 5: dTMP => dTDP. ATP + dTMP <=> ADP + dTDP (R02094, EC 2.7.4.9). Catalysed by dTMP kinase: tmk (ABFZ83_04340).
Step 6: dTDP <=> dTTP. ATP + dTDP <=> ADP + dTTP (R02093, EC 2.7.4.6). Catalysed by nucleoside-diphosphate kinase: ndk.

Pyrimidine ribonucleotide biosynthesis, UMP => UDP/UTP,CDP/CTP (module M00052, partly present):
Step 1: UMP <=> UDP. ATP + UMP <=> ADP + UDP (R00158, EC 2.7.4.22). Catalysed by uridylate kinase: pyrH (ABFZ83_04510).
Step 2: UDP <=> UTP. ATP + UDP <=> ADP + UTP (R00156, EC 2.7.4.6). Catalysed by nucleoside-diphosphate kinase: ndk.
Step 3: UTP => CTP. Reaction R00571 or R00573.
Step 4: CTP <=> CDP. ATP + CDP <=> ADP + CTP (R00570, EC 2.7.4.6). Catalysed by nucleoside-diphosphate kinase: ndk.

Further reactions:
L-Glutamine => Carbamoyl phosphate. 2 ATP + L-Glutamine + HCO3- + H2O <=> 2 ADP + Orthophosphate + L-Glutamate + Carbamoyl phosphate (R00575, EC 6.3.5.5). Catalysed by carbamoyl-phosphate synthase large subunit: carB (ABFZ83_02615); carbamoyl-phosphate synthase small subunit: carA (ABFZ83_02655).
Orotate + 5-Phospho-alpha-D-ribose 1-diphosphate <=> Orotidine 5'-phosphate. Orotidine 5'-phosphate + Diphosphate <=> Orotate + 5-Phospho-alpha-D-ribose 1-diphosphate (R01870, EC 2.4.2.10). Catalysed by orotate phosphoribosyltransferase: pyrE (ABFZ83_06135).
Orotidine 5'-phosphate => UMP. Orotidine 5'-phosphate <=> UMP + CO2 (R00965, EC 4.1.1.23). Catalysed by orotidine-5'-phosphate decarboxylase: pyrF (ABFZ83_12775).
3-Oxopropanoate => 3-Hydroxypropanoate. 3-Hydroxypropanoate + NADP+ <=> 3-Oxopropanoate + NADPH + H+ (R09289, EC 1.1.1.-). Catalysed by 3-hydroxypropanoate dehydrogenase: ABFZ83_11605.
Uracil => UMP. UMP + Diphosphate <=> Uracil + 5-Phospho-alpha-D-ribose 1-diphosphate (R00966, EC 2.4.2.9). Catalysed by uracil phosphoribosyltransferase: upp (ABFZ83_03040).
UMP => Uridine. UMP + H2O <=> Uridine + Orthophosphate (R00963, EC 3.1.3.5). Catalysed by 5'/3'-nucleotidase: surE (ABFZ83_06820).
dUMP => dUDP. ATP + dUMP <=> ADP + dUDP (R02098, EC 2.7.4.9). Catalysed by dTMP kinase: tmk.
dUMP => Deoxyuridine. dUMP + H2O <=> Deoxyuridine + Orthophosphate (R02102, EC 3.1.3.5). Catalysed by 5'/3'-nucleotidase: surE.
Deoxyuridine <=> Uracil. Deoxyuridine + Orthophosphate <=> Uracil + 2-Deoxy-D-ribose 1-phosphate (R02484, EC 2.4.2.4). Catalysed by thymidine phosphorylase: ABFZ83_08200.
dTMP => Thymidine. dTMP + H2O <=> Thymidine + Orthophosphate (R01569, EC 3.1.3.5). Catalysed by 5'/3'-nucleotidase: surE.
Thymidine <=> Thymine + 2-Deoxy-D-ribose 1-phosphate. Thymidine + Orthophosphate <=> Thymine + 2-Deoxy-D-ribose 1-phosphate (R01570, EC 2.4.2.4). Catalysed by thymidine phosphorylase: ABFZ83_08200.
dTTP => dTMP. dTTP + H2O <=> dTMP + Diphosphate (R11323, EC 3.6.1.9). Catalysed by nucleoside triphosphate diphosphatase: mazG (ABFZ83_04055).
UTP => UMP. UTP + H2O <=> UMP + Diphosphate (R00662, EC 3.6.1.9). Catalysed by nucleoside triphosphate diphosphatase: mazG.
CTP => CMP. CTP + H2O <=> CMP + Diphosphate (R00515, EC 3.6.1.9). Catalysed by nucleoside triphosphate diphosphatase: mazG.
CMP => Cytidine. CMP + H2O <=> Cytidine + Orthophosphate (R00511, EC 3.1.3.5). Catalysed by 5'/3'-nucleotidase: surE.
CMP <=> CDP. ATP + CMP <=> ADP + CDP (R00512, EC 2.7.4.25). Catalysed by CMP/dCMP kinase: cmk (ABFZ83_10140).
dCDP <=> dCTP. ATP + dCDP <=> ADP + dCTP (R02326, EC 2.7.4.6). Catalysed by nucleoside-diphosphate kinase: ndk.
dCMP => Deoxycytidine. dCMP + H2O <=> Deoxycytidine + Orthophosphate (R01664, EC 3.1.3.5). Catalysed by 5'/3'-nucleotidase: surE.
dCMP <=> dCDP. ATP + dCMP <=> ADP + dCDP (R01665, EC 2.7.4.25). Catalysed by CMP/dCMP kinase: cmk.
2'-Deoxy-5-hydroxymethylcytidine-5'-diphosphate => 2'-Deoxy-5-hydroxymethylcytidine-5'-triphosphate. 2'-Deoxy-5-hydroxymethylcytidine-5'-diphosphate + ATP <=> 2'-Deoxy-5-hydroxymethylcytidine-5'-triphosphate + ADP (R00139, EC 2.7.4.6). Catalysed by nucleoside-diphosphate kinase: ndk.
2',3'-Cyclic UMP => 3'-UMP. 2',3'-Cyclic UMP + H2O <=> 3'-UMP (R03538, EC 3.1.4.16). Catalysed by 2',3'-cyclic-nucleotide 2'-phosphodiesterase: ABFZ83_10975.
3'-UMP => Uridine. 3'-UMP + H2O <=> Uridine + Orthophosphate (R01877, EC 3.1.3.6). Catalysed by 5'/3'-nucleotidase: surE.
2',3'-Cyclic CMP => 3'-CMP. 2',3'-Cyclic CMP + H2O <=> 3'-CMP (R03929, EC 3.1.4.16). Catalysed by 2',3'-cyclic-nucleotide 2'-phosphodiesterase: ABFZ83_10975.
3'-CMP => Cytidine. 3'-CMP + H2O <=> Cytidine + Orthophosphate (R02370, EC 3.1.3.6). Catalysed by 5'/3'-nucleotidase: surE.

Modules complete in this genome:
Pyrimidine deoxyribonucleotide biosynthesis, UDP => dTTP (M00938)
